Organism: Macaca mulatta

Receptors in cell-cell communication lists:
- ABCA1: listed by ConnectomeDB2025; inferred from the human pair; PMID 14559902

Ligand: PLTP